Cellular respiration > pyruvate oxidation > mitochondrial pyruvate dehydrogenase complex
Setaria italica, MapMan bin assignment (PLAZA 5.0)

Identifier: 2.2.1
Parent bin: Cellular respiration > pyruvate oxidation
Child terms with annotated genes: Cellular respiration > pyruvate oxidation > mitochondrial pyruvate dehydrogenase complex > component E1 heterodimer (3); Cellular respiration > pyruvate oxidation > mitochondrial pyruvate dehydrogenase complex > component E2 (2); Cellular respiration > pyruvate oxidation > mitochondrial pyruvate dehydrogenase complex > dihydrolipoamide dehydrogenase component E3 (2); Cellular respiration > pyruvate oxidation > mitochondrial pyruvate dehydrogenase complex > regulation (2)

Cellular respiration > pyruvate oxidation > mitochondrial pyruvate dehydrogenase complex > component E1 heterodimer (3):
Seita.2G268700, Seita.4G108300, Seita.6G225900

Cellular respiration > pyruvate oxidation > mitochondrial pyruvate dehydrogenase complex > component E2 (2):
- Seita.1G004200
- Seita.9G045700

Cellular respiration > pyruvate oxidation > mitochondrial pyruvate dehydrogenase complex > dihydrolipoamide dehydrogenase component E3 (2):
Seita.7G270500, Seita.5G156300

Cellular respiration > pyruvate oxidation > mitochondrial pyruvate dehydrogenase complex > regulation (2):
- Seita.2G405900
- Seita.9G392000
